Pathway: Methane metabolism - Melissococcus plutonius ATCC 35311
KEGG pathway mps00680
Organism: Melissococcus plutonius ATCC 35311 (Prokaryotes > Bacteria > Bacilli > Melissococcus)
Derived from the reference map by orthology, which does not show that the pathway is active here.
Class: Metabolism > Energy metabolism

Methane is metabolized principally by methanotrophs and methanogens in the global carbon cycle. Methanotrophs consume methane as the only source of carbon, while methanogens produce methane as a metabolic byproduct. Methylotrophs, which are microorganisms that can obtain energy for growth by oxidizing one-carbon compounds, such as methanol and methane, are situated between methanotrophs and methanogens. Methanogens can obtain energy for growth by converting a limited number of substrates to methane under anaerobic conditions. Three types of methanogenic pathways are known: CO2 to methane, methanol to methane, and acetate to methane. Methanogens use 2-mercaptoethanesulfonate (CoM; coenzyme M) as the terminal methyl carrier in methanogenesis and have four enzymes for CoM biosynthesis. Coenzyme B-Coenzyme M heterodisulfide reductase (Hdr), requiring for the final reaction steps of methanogenic pathway, is divided into two types: cytoplasmic HdrABC in most methanogens and membrane-bound HdrED in Methanosarcina species. In methanotrophs and methyltrophs methane is oxidized to form formaldehyde, which is at the diverging point for further oxidation to CO2 for energy source and assimilation for biosynthesis. There are three pathways that convert formaldehyde to C2 or C3 compounds: serine pathway, ribulose monophosphate pathway, and xylulose monophosphate pathway. The first two pathways are found in prokaryotes and the third is found in yeast. As a special case of methylotrophs, various amines can be used as carbon sources in trimethylamine metabolism.

## Formaldehyde assimilation, ribulose monophosphate pathway (module M00345, partly present)
1) D-Ribulose 5-phosphate + Formaldehyde => D-arabino-Hex-3-ulose 6-phosphate. Reaction R05338. No gene is listed for this step.
2) D-arabino-Hex-3-ulose 6-phosphate => D-Fructose 6-phosphate. Reaction R05339. No gene is listed for this step.
3) D-Fructose 6-phosphate => D-Fructose 1,6-bisphosphate. ATP + D-Fructose 6-phosphate <=> ADP + D-Fructose 1,6-bisphosphate (R00756, EC 2.7.1.11). Catalysed by 6-phosphofructokinase 1: MPTP_1341.
4) D-Fructose 1,6-bisphosphate <=> D-Glyceraldehyde 3-phosphate. D-Fructose 1,6-bisphosphate <=> Glycerone phosphate + D-Glyceraldehyde 3-phosphate (R01068, EC 4.1.2.13). Catalysed by fructose-bisphosphate aldolase, class II: MPTP_1206.

## Further reactions
Glycine => L-Serine. 5,10-Methylenetetrahydrofolate + Glycine + H2O <=> Tetrahydrofolate + L-Serine (R00945, EC 2.1.2.1). Catalysed by glycine hydroxymethyltransferase: MPTP_1543.
2-Phospho-D-glycerate <=> Phosphoenolpyruvate. 2-Phospho-D-glycerate <=> Phosphoenolpyruvate + H2O (R00658, EC 4.2.1.11). Catalysed by enolase 1/2/3: MPTP_0881.
Acetate <=> Acetyl phosphate. ATP + Acetate <=> ADP + Acetyl phosphate (R00315, EC 2.7.2.1). Catalysed by acetate kinase: MPTP_1387.
Acetyl phosphate <=> Acetyl-CoA. Acetyl-CoA + Orthophosphate <=> CoA + Acetyl phosphate (R00230, EC 2.3.1.8). Catalysed by phosphate acetyltransferase: MPTP_0728.
L-Serine => 5,10-Methylenetetrahydromethanopterin. L-Serine + 5,6,7,8-Tetrahydromethanopterin <=> 5,10-Methylenetetrahydromethanopterin + Glycine + H2O (R09099, EC 2.1.2.1). Catalysed by glycine hydroxymethyltransferase: MPTP_1543.
2-Phospho-D-glycerate <=> 3-Phospho-D-glycerate (R01518, EC 5.4.2.11). Catalysed by 2,3-bisphosphoglycerate-dependent phosphoglycerate mutase: MPTP_0235.
